A KEGG organism pathway
Organism: Rhodococcus jostii (Prokaryotes > Bacteria > Actinomycetota > Rhodococcus)
Projected from a reference pathway through KEGG orthologs, so not all of it need apply to this organism.

Reactions:
L-Methionine => S-Adenosyl-L-methionine. Orthophosphate + Diphosphate + S-Adenosyl-L-methionine <=> ATP + L-Methionine + H2O (R00177, EC 2.5.1.6). Catalysed by S-adenosylmethionine synthetase: metK (RHA1_ro07158).
cis-beta-D-Glucosyl-2-hydroxycinnamate => cis-2-Hydroxycinnamate. cis-beta-D-Glucosyl-2-hydroxycinnamate + H2O <=> cis-2-Hydroxycinnamate + D-Glucose (R04998, EC 3.2.1.21). Catalysed by beta-glucosidase: RHA1_ro02947; beta-glucosidase: bglA (RHA1_ro01034).

Name of this pathway: Biosynthesis of various plant secondary metabolites - Rhodococcus jostii
KEGG pathway rha00999
Class: Metabolism > Biosynthesis of other secondary metabolites
